Protein export - Lacrimispora xylanolytica
KEGG pathway lxa03060
Organism: Lacrimispora xylanolytica (Prokaryotes > Bacteria > Clostridia > Lacrimispora)
Genes are placed on KEGG's reference pathway by orthology. The organism may not use every step.
Class: Genetic Information Processing > Folding, sorting and degradation

Genes:
* secY (OW255_18075): preprotein translocase subunit SecY [K03076]
* secE (OW255_18755): preprotein translocase subunit SecE [K03073]
* secG (OW255_09805): preprotein translocase subunit SecG [K03075]
* yajC (OW255_03360): preprotein translocase subunit YajC [K03210]
* secA (OW255_03385): preprotein translocase subunit SecA [K03070; EC 7.4.2.8]
* ffh (OW255_10415): signal recognition particle protein [K03106; EC 3.6.5.4]
* ffs (OW255_20055): signal recognition particle sRNA large type [K01983]
* ftsY (OW255_11395): signal recognition particle-docking protein FtsY [K03110]
* arsA (OW255_10835): arsenical pump-driving ATPase [K01551; EC 7.3.2.7, 7.3.-.-]
* lepB (OW255_02890): signal peptidase I [K03100; EC 3.4.21.89]
